# Photosynthesis > photophosphorylation > photosystem II > PS-II complex > component PsbR

Organism: Beta vulgaris
Source: MapMan bin assignment (PLAZA 5.0)

Genes assigned to this bin (1):
- EL10Ac4g08547

Identifier: 1.1.1.2.8
Parent bin: Photosynthesis > photophosphorylation > photosystem II > PS-II complex
